TCA cycle in Intestinimonas butyriciproducens AF211

Genome GCF_001454945.1 (Clostridia); 7 of 16 orthologous groups present.

- GltA, Citrate synthase (COG0372; EC 2.3.3.16): IB211_RS01650 (WP_242857398.1, 461 aa), IB211_RS12705 (WP_058118321.1, 454 aa)
  oxaloacetate + acetyl-CoA + H2O = citrate + CoA + H(+)
- AcnA, Aconitase A (COG1048; EC 4.2.1.3): IB211_RS05565 (WP_058117424.1, 736 aa)
  citrate = D-threo-isocitrate
- Icd, Isocitrate dehydrogenase (COG0538; EC 1.1.1.42): IB211_RS03215 (WP_058117101.1, 403 aa)
  D-threo-isocitrate + NADP(+) = 2-oxoglutarate + CO2 + NADPH
- LeuB, Isocitrate dehydrogenase (COG0473; EC 1.1.1.42): IB211_RS07700 (WP_058117708.1, 358 aa)
  D-threo-isocitrate + NADP(+) = 2-oxoglutarate + CO2 + NADPH
- TtdA, Fumarate hydratase class I, N-terminal domain (COG1951; EC 4.2.1.2): IB211_RS14940 (WP_058118583.1, 296 aa)
  (S)-malate = fumarate + H2O
- FumA, Fumarate hydratase class I, C-terminal domain (COG1838; EC 4.2.1.2): IB211_RS14935 (WP_052082901.1, 204 aa)
  (S)-malate = fumarate + H2O
- FumC, Fumarase hydratase, class II (COG0114; EC 4.2.1.2): IB211_RS03250 (WP_058117105.1, 455 aa)
  (S)-malate = fumarate + H2O
Not found in this genome: AcnB (COG1049), IcdM (COG2838), SucA (COG0567), SucD (COG0074), SucC (COG0045), SdhA (COG1053), SdhB/FrdB (COG0479), Mdh (COG0039), AllD (COG2055)
